One subsystem of EMBL GEMs Bifidobacterium bombi DSM 19703, a genome-scale metabolic model of Bifidobacterium bombi DSM 19703: 7 reactions and 5 genes.
The model file names no subsystems; reactions are grouped by the subsystem or pathway that their identifiers have in BiGG, VMH, KEGG or MetaCyc, so a group may be only a fragment of its pathway.

1. Arabinose reductase, EC 1.1.1.2, 1.1.1.21
   L-Arabinose + H+ + NADPH <=> NADP+ + L Arabinitol  (cytosol)
   Genes: WP_044086669.1 or WP_081867397.1

2. Glyoxalate carboligase, EC 4.1.1.47
   2 Glyoxylate + H+ => CO2 + 2 Hydroxy 3 oxopropanoate  (cytosol)
   Genes: WP_044087682.1

3. 2 hydroxy 3 oxopropionate reductase  NAD, EC 1.1.1, 1.1.1.60
   (R)-Glycerate + NAD+ <=> H+ + NADH + 2 Hydroxy 3 oxopropanoate  (cytosol)

4. Inositol catabolic reactions  lumped
   ATP + 2-Inosose => ADP + Dihydroxyacetone phosphate + 2 H+ + Malonate semialdehyde  (cytosol)

5. Alpha N arabinofuranosidase
   3 H2O + Alpha L Arabinan => 3 L-Arabinose  (extracellular space)
   Genes: WP_044087007.1

6. Maltodextrin glucosidase  dextrin
   2 H2O + Dextrin => 2 D-Glucose  (cytosol)
   Genes: WP_044086490.1

7. B phosphoglucomutase, EC 5.4.2.6
   Beta D glucose 6 phosphate <=> Beta D Glucose 1 phosphate  (cytosol)

Subsystem: Carbohydrates and related molecules